Organism: Rattus norvegicus (translated from human by orthology)
Evidence: text mining, prediction, high-throughput screens or automatic expansion of pathway diagrams; not curated as such by hand

Text-mined or predicted regulation:
A6HB98 induces transcription of [this gene product] [GEREDB; PMID 20478272]
Zfp263 regulates transcription of [this gene product] [PAZAR, DoRothEA confidence D; PMID 19887448]
Transcription factors without a cited paper, each regulates transcription of [this gene product]: A0A8I5ZMQ8, Fos, Foxa1, Mitf [PAZAR, DoRothEA confidence D]; A6HTZ6, A6J8V5, A6JNT8, A6KID6, Bclaf1, Fosl1, Gata2, Gtf2b, Irf1, Jun, Sin3a, Taf1, Xrcc4, Yy1 [ENCODE-proximal]; Egr1, Ets1 [ENCODE-proximal, PAZAR, DoRothEA confidence D]; Elf5 [ReMap, DoRothEA confidence D]; Esr1, Tfap2a [RegNetwork, TRED, DoRothEA confidence D]; Myc, Sp1 [ENCODE-proximal, RegNetwork, TRED, DoRothEA confidence D]; Zkscan1 [HOCOMOCO, ReMap, DoRothEA confidence C]

Target: Ube2l3
Identifier: D3Z8W5